Acetyl-CoA biosynthesis in Propionispora hippei DSM 15287

Class: Metabolic intermediate biosynthesis. Proteins placed by automatic annotation (unreviewed entries).

Sub-pathway: acetyl-CoA from acetate
Step 1 of 2: acetate kinase (EC 2.7.2.1). Genes: ackA (SAMN02745170_00735, A0A1M6CTP0)
  acetate + ATP = acetyl phosphate + ADP [RHEA:11352]
